One subsystem of 106648.100 (emmamglass/ProbioticsAndWomensHealth), a genome-scale metabolic model of Acinetobacter bereziniae: 42 reactions and 38 genes.
The model file names no subsystems; reactions are grouped by the subsystem or pathway that their identifiers have in BiGG, VMH, KEGG or MetaCyc, so a group may be only a fragment of its pathway.
Identifiers like dwd:DSCW_59070 are KEGG genes, often of other species, which seem to stand in for this genome's matching genes.

- R-3-hydroxypalmitoyl-acyl-carrierprotein- + NADP + 2 H+ ⇌ 3-oxohexadecanoyl-acp + NADPH in the cytosol. (3R)-3-Hydroxypalmitoyl-[acyl-carrier-protein]:NADP+ oxidoreductase (EC 1.1.1.100, 2.3.1.85, 2.3.1.86), encoded by dwd:DSCW_59070 or aber:BSR55_17975 or jeo:JMA_34360 or aber:BSR55_12425 or smd:Smed_3165 or kol:Kole_0050 or hals:D7D81_19420 or scg:SCI_0837 or aber:BSR55_03545 or riv:Riv7116_5337 or dwd:DSCW_59060 or pala:CO695_12740 or bgf:BC1003_5041 or mcl:MCCL_0412 or sje:AAV35_008410 or aber:BSR55_08070 or pig:EGT29_25455 or sti:Sthe_3439 or aber:BSR55_15455 or hqi:H9L05_06265 or lfa:LFA_3654 or aber:BSR55_03550.
- Myristoyl-ACP + Malonyl-acyl-carrierprotein- ⇌ CO2 + 3-oxohexadecanoyl-acp + ACP in the cytosol. 3-oxoacyl-[acyl-carrier-protein] synthase (EC 2.3.1.179, 2.3.1.180, 2.3.1.41), encoded by aber:BSR55_17175.
- H+ + Malonyl-CoA + ACP ⇌ Malonyl-acyl-carrierprotein- + CoA in the cytosol. FabD (EC 2.3.1.39, 2.3.1.85, 2.3.1.86), encoded by aber:BSR55_17980.
- Butyryl-ACP + Malonyl-acyl-carrierprotein- ⇌ CO2 + 3-Oxohexanoyl-[acp] + ACP in the cytosol. 3-oxo-hexanoyl-[acyl-carrier protein] synthase (EC 2.3.1.179, 2.3.1.180, 2.3.1.41), encoded by aber:BSR55_17175.
- D-3-Hydroxyhexanoyl-[acp] + NADP ⇌ 3-Oxohexanoyl-[acp] + NADPH in the cytosol. 3-Hydroxyhexanoyl-[Acyl-Carrier Protein] Reductase (EC 1.1.1.100, 2.3.1.85, 2.3.1.86), encoded by dwd:DSCW_59070 or aber:BSR55_17975 or jeo:JMA_34360 or aber:BSR55_12425 or smd:Smed_3165 or kol:Kole_0050 or hals:D7D81_19420 or scg:SCI_0837 or aber:BSR55_03545 or riv:Riv7116_5337 or dwd:DSCW_59060 or pala:CO695_12740 or bgf:BC1003_5041 or mcl:MCCL_0412 or sje:AAV35_008410 or aber:BSR55_08070 or pig:EGT29_25455 or sti:Sthe_3439 or aber:BSR55_15455 or hqi:H9L05_06265 or lfa:LFA_3654 or aber:BSR55_03550.
- H2O + Octanoyl-ACP ⇌ octanoate + H+ + ACP in the cytosol. Fatty-Acyl-Acp Hydrolase (N-C8:0) (EC 3.1.2.-, 3.1.2.14), encoded by cpat:CLPA_c39810.
- H2O + Decanoyl-ACP ⇌ Decanoate + H+ + ACP in the cytosol. Fatty-Acyl-Acp Hydrolase (N-C10:0) (EC 3.1.2.-, 3.1.2.14), encoded by cpat:CLPA_c39810.
- H2O + Dodecanoyl-ACP ⇌ ddca + H+ + ACP in the cytosol. 3.1.2.21-RXN (EC 3.1.2.14), encoded by cpat:CLPA_c39810.
- Octanoyl-ACP + Malonyl-acyl-carrierprotein- ⇌ CO2 + 3-oxodecanoyl-acp + ACP in the cytosol. 3-oxo-decanoyl-[acyl-carrier protein] synthase (EC 2.3.1.179, 2.3.1.180, 2.3.1.41), encoded by aber:BSR55_17175.
- (R)-3-Hydroxydecanoyl-[acyl-carrier protein] + NADP ⇌ 3-oxodecanoyl-acp + NADPH + H+ in the cytosol. (3R)-3-Hydroxydecanoyl-[acyl-carrier-protein]:NADP+ oxidoreductase (EC 1.1.1.100, 2.3.1.85, 2.3.1.86), encoded by dwd:DSCW_59070 or aber:BSR55_17975 or jeo:JMA_34360 or aber:BSR55_12425 or smd:Smed_3165 or kol:Kole_0050 or hals:D7D81_19420 or scg:SCI_0837 or aber:BSR55_03545 or riv:Riv7116_5337 or dwd:DSCW_59060 or pala:CO695_12740 or bgf:BC1003_5041 or mcl:MCCL_0412 or sje:AAV35_008410 or aber:BSR55_08070 or pig:EGT29_25455 or sti:Sthe_3439 or aber:BSR55_15455 or hqi:H9L05_06265 or lfa:LFA_3654 or aber:BSR55_03550.
- Dodecanoyl-ACP + Malonyl-acyl-carrierprotein- ⇌ CO2 + 3-oxotetradecanoyl-acp + ACP in the cytosol. Beta-Ketoacyl-Acp Synthetase (EC 2.3.1.179, 2.3.1.180, 2.3.1.41), encoded by aber:BSR55_17175.
- NADP + HMA ⇌ 3-oxotetradecanoyl-acp + NADPH in the cytosol. 3-Oxo-Meristoyl-[Acyl-Carrier Protein] Reductase (EC 1.1.1.100, 2.3.1.85, 2.3.1.86), encoded by dwd:DSCW_59070 or aber:BSR55_17975 or jeo:JMA_34360 or aber:BSR55_12425 or smd:Smed_3165 or kol:Kole_0050 or hals:D7D81_19420 or scg:SCI_0837 or aber:BSR55_03545 or riv:Riv7116_5337 or dwd:DSCW_59060 or pala:CO695_12740 or bgf:BC1003_5041 or mcl:MCCL_0412 or sje:AAV35_008410 or aber:BSR55_08070 or pig:EGT29_25455 or sti:Sthe_3439 or aber:BSR55_15455 or hqi:H9L05_06265 or lfa:LFA_3654 or aber:BSR55_03550.
- H+ + Hexanoyl-ACP + Malonyl-acyl-carrierprotein- ⇌ CO2 + 3-oxooctanoyl-acp + ACP in the cytosol. 3-oxo-octanoyl-[acyl-carrier protein] synthase (EC 2.3.1.179, 2.3.1.180, 2.3.1.41), encoded by aber:BSR55_17175.
- (R)-3-Hydroxyoctanoyl-[acyl-carrier protein] + NADP ⇌ 3-oxooctanoyl-acp + NADPH + H+ in the cytosol. (3R)-3-Hydroxyoctanoyl-[acyl-carrier-protein]:NADP+ oxidoreductase (EC 1.1.1.100, 2.3.1.85, 2.3.1.86), encoded by dwd:DSCW_59070 or aber:BSR55_17975 or jeo:JMA_34360 or aber:BSR55_12425 or smd:Smed_3165 or kol:Kole_0050 or hals:D7D81_19420 or scg:SCI_0837 or aber:BSR55_03545 or riv:Riv7116_5337 or dwd:DSCW_59060 or pala:CO695_12740 or bgf:BC1003_5041 or mcl:MCCL_0412 or sje:AAV35_008410 or aber:BSR55_08070 or pig:EGT29_25455 or sti:Sthe_3439 or aber:BSR55_15455 or hqi:H9L05_06265 or lfa:LFA_3654 or aber:BSR55_03550.
- Acetyl-ACP + Malonyl-acyl-carrierprotein- ⇌ CO2 + Acetoacetyl-ACP + ACP in the cytosol. Acetoacetyl-[Acyl-Carrier Protein] Synthase (EC 2.3.1.179, 2.3.1.180, 2.3.1.41), encoded by aber:BSR55_17175.
- (R)-3-Hydroxybutanoyl-[acyl-carrier protein] + NADP ⇌ Acetoacetyl-ACP + NADPH in the cytosol. (3R)-3-Hydroxybutanoyl-[acyl-carrier protein]:NADP+ oxidoreductase (EC 1.1.1.100, 2.3.1.85, 2.3.1.86), encoded by dwd:DSCW_59070 or aber:BSR55_17975 or jeo:JMA_34360 or aber:BSR55_12425 or smd:Smed_3165 or kol:Kole_0050 or hals:D7D81_19420 or scg:SCI_0837 or aber:BSR55_03545 or riv:Riv7116_5337 or dwd:DSCW_59060 or pala:CO695_12740 or bgf:BC1003_5041 or mcl:MCCL_0412 or sje:AAV35_008410 or aber:BSR55_08070 or pig:EGT29_25455 or sti:Sthe_3439 or aber:BSR55_15455 or hqi:H9L05_06265 or lfa:LFA_3654 or aber:BSR55_03550.
- Decanoyl-ACP + Malonyl-acyl-carrierprotein- ⇌ CO2 + 3-oxododecanoyl-acp + ACP in the cytosol. 3-oxo-dodecanoyl-[acyl-carrier protein] synthase (EC 2.3.1.179, 2.3.1.180, 2.3.1.41), encoded by aber:BSR55_17175.
- D-3-Hydroxydodecanoyl-[acp] + NADP ⇌ 3-oxododecanoyl-acp + NADPH in the cytosol. 3-Oxo-Dodecanoyl-[Acyl-Carrier Protein] Reductase (EC 1.1.1.100, 2.3.1.85, 2.3.1.86), encoded by dwd:DSCW_59070 or aber:BSR55_17975 or jeo:JMA_34360 or aber:BSR55_12425 or smd:Smed_3165 or kol:Kole_0050 or hals:D7D81_19420 or scg:SCI_0837 or aber:BSR55_03545 or riv:Riv7116_5337 or dwd:DSCW_59060 or pala:CO695_12740 or bgf:BC1003_5041 or mcl:MCCL_0412 or sje:AAV35_008410 or aber:BSR55_08070 or pig:EGT29_25455 or sti:Sthe_3439 or aber:BSR55_15455 or hqi:H9L05_06265 or lfa:LFA_3654 or aber:BSR55_03550.
- H+ + hexadecanoyl-acp + Malonyl-acyl-carrierprotein- ⇌ 3-Oxostearoyl-[acp] + CO2 + ACP in the cytosol. 3-Oxoacyl-[Acyl-Carrier-Protein] Synthase Homolog (EC 2.3.1.-, 2.3.1.179, 2.3.1.41), encoded by aber:BSR55_17175.
- ATP + Acetyl-CoA + H2CO3 → ADP + Phosphate + H+ + Malonyl-CoA in the cytosol. ACCOACr (EC 6.4.1.2), encoded by aber:BSR55_18030 or aber:BSR55_11755 or aber:BSR55_04090 or aber:BSR55_11760 or aber:BSR55_18710.
- (R)-3-Hydroxyoctanoyl-[acyl-carrier protein] ⇌ (2E)-Octenoyl-[acp] + H2O in the cytosol. Fatty-Acid Synthase (EC 2.3.1.85, 2.3.1.86, 4.2.1.58), encoded by agu:AS4_24350.
- NADPH + H+ + (2E)-Octenoyl-[acp] ⇌ NADP + Octanoyl-ACP in the cytosol. Enoyl-[Acyl-Carrier-Protein] Reductase (Nadph) (N-C8:0) (EC 1.3.1.10, 1.3.1.39, 2.3.1.85), encoded by aber:BSR55_02730.
- NAD + Octanoyl-ACP ⇌ NADH + H+ + (2E)-Octenoyl-[acp] in the cytosol. Trans Oct-2-Enoyl-[Acp] Reductase (EC 1.3.1.9, 2.3.1.86), encoded by aber:BSR55_02730.
- D-3-Hydroxyhexanoyl-[acp] ⇌ (2E)-Hexenoyl-[acp] + H2O in the cytosol. Fatty-Acid Synthase (EC 2.3.1.85, 2.3.1.86, 4.2.1.58), encoded by agu:AS4_24350.
- NADPH + H+ + (2E)-Hexenoyl-[acp] ⇌ Hexanoyl-ACP + NADP in the cytosol. Enoyl-[Acyl-Carrier-Protein] Reductase (Nadph) (N-C6:0) (EC 1.3.1.10, 1.3.1.39, 2.3.1.85), encoded by aber:BSR55_02730.
- NAD + Hexanoyl-ACP ⇌ NADH + H+ + (2E)-Hexenoyl-[acp] in the cytosol. Trans Hex-2-Enoyl-[Acp]-Reductase (EC 1.3.1.9, 2.3.1.86), encoded by aber:BSR55_02730.
- (R)-3-Hydroxydecanoyl-[acyl-carrier protein] ⇌ (2E)-Decenoyl-[acp] + H2O + H+ in the cytosol. Fatty-Acid Synthase (EC 2.3.1.85, 2.3.1.86, 4.2.1.58), encoded by agu:AS4_24350.
- Decanoyl-ACP + NAD ⇌ NADH + 2 H+ + (2E)-Decenoyl-[acp] in the cytosol. 2enoyl-acp reductase (c10:0) (EC 1.3.1.9, 2.3.1.86), encoded by aber:BSR55_02730.
- NADPH + 2 H+ + (2E)-Decenoyl-[acp] ⇌ NADP + Decanoyl-ACP in the cytosol. Enoyl-[Acyl-Carrier-Protein] Reductase (Nadph) (N-C10:0) (EC 1.3.1.10, 2.3.1.85), encoded by aber:BSR55_02730.
- (R)-3-Hydroxybutanoyl-[acyl-carrier protein] ⇌ But-2-enoyl-[acyl-carrier protein] + H2O in the cytosol. Crotonoyl-[Acyl-Carrier-Protein] Hydratase (EC 4.2.1.58), encoded by agu:AS4_24350.
- Butyryl-ACP + NAD ⇌ NADH + 2 H+ + But-2-enoyl-[acyl-carrier protein] in the cytosol. 2enoyl-acp reductase (c4:0) (EC 1.3.1.9, 2.3.1.86), encoded by aber:BSR55_02730.
- NADPH + 2 H+ + But-2-enoyl-[acyl-carrier protein] ⇌ NADP + Butyryl-ACP in the cytosol. Enoyl-[Acyl-Carrier-Protein] Reductase (Nadph) (N-C4:0) (EC 1.3.1.10), encoded by aber:BSR55_02730.
- D-3-Hydroxydodecanoyl-[acp] ⇌ (2E)-Dodecenoyl-[acp] + H2O in the cytosol. Fatty-Acid Synthase (EC 2.3.1.85, 2.3.1.86, 4.2.1.58), encoded by agu:AS4_24350.
- Dodecanoyl-ACP + NAD ⇌ NADH + 2 H+ + (2E)-Dodecenoyl-[acp] in the cytosol. Trans Dodec-2-Enoyl-[Acp] Reductase (EC 1.3.1.9, 2.3.1.86), encoded by aber:BSR55_02730.
- NADPH + 2 H+ + (2E)-Dodecenoyl-[acp] ⇌ NADP + Dodecanoyl-ACP in the cytosol. Enoyl-[Acyl-Carrier-Protein] Reductase (Nadph) (N-C12:0) (EC 1.3.1.10, 1.3.1.39, 2.3.1.85), encoded by aber:BSR55_02730.
- HMA ⇌ (2E)-Tetradecenoyl-[acp] + H2O in the cytosol. Fatty-Acid Synthase (EC 2.3.1.85, 2.3.1.86, 4.2.1.59), encoded by agu:AS4_24350.
- Myristoyl-ACP + NAD ⇌ NADH + 2 H+ + (2E)-Tetradecenoyl-[acp] in the cytosol. C-acyltransferase(decarboxylating, oxoacyl- and enoyl-reducing) (EC 1.3.1.9, 2.3.1.86), encoded by aber:BSR55_02730.
- NADP + Myristoyl-ACP ⇌ NADPH + 2 H+ + (2E)-Tetradecenoyl-[acp] in the cytosol. C-acyltransferase(decarboxylating, oxoacyl- and enoyl-reducing and (EC 1.3.1.10, 2.3.1.85), encoded by aber:BSR55_02730.
- 2 H+ + R-3-hydroxypalmitoyl-acyl-carrierprotein- ⇌ (2E)-Hexadecenoyl-[acp] + H2O in the cytosol. Fatty-Acid Synthase (EC 2.3.1.85, 2.3.1.86, 4.2.1.61), encoded by agu:AS4_24350.
- NADPH + H+ + (2E)-Hexadecenoyl-[acp] ⇌ hexadecanoyl-acp + NADP in the cytosol. Hexadecanoyl-[Acyl-Carrier Protein:Malonyl-Coa (EC 1.3.1.10, 2.3.1.85), encoded by aber:BSR55_02730.
- NAD + hexadecanoyl-acp ⇌ NADH + H+ + (2E)-Hexadecenoyl-[acp] in the cytosol. 2enoyl-acp reductase (c16:0) (EC 1.3.1.9, 2.3.1.86), encoded by aber:BSR55_02730.
- ATP + CoA + Palmitate → PPi + AMP + H+ + Palmitoyl-CoA in the cytosol. Acyl-Coenzyme A Ligase (EC 6.2.1.3), encoded by rca:Rcas_1775 or aber:BSR55_01110 or pft:JBW_04115 or bgm:CAL15_20670 or aber:BSR55_07585 or mcub:MCBB_2097.

Genes: dwd:DSCW_59070, aber:BSR55_17975, jeo:JMA_34360, aber:BSR55_12425, smd:Smed_3165, kol:Kole_0050, hals:D7D81_19420, scg:SCI_0837, aber:BSR55_03545, riv:Riv7116_5337, dwd:DSCW_59060, pala:CO695_12740, bgf:BC1003_5041, mcl:MCCL_0412, sje:AAV35_008410, aber:BSR55_08070, pig:EGT29_25455, sti:Sthe_3439, aber:BSR55_15455, hqi:H9L05_06265, lfa:LFA_3654, aber:BSR55_03550, aber:BSR55_18030, aber:BSR55_11755, aber:BSR55_04090, aber:BSR55_11760, aber:BSR55_18710, aber:BSR55_17980, agu:AS4_24350, rca:Rcas_1775, aber:BSR55_01110, pft:JBW_04115, bgm:CAL15_20670, aber:BSR55_07585, mcub:MCBB_2097, aber:BSR55_02730, cpat:CLPA_c39810, aber:BSR55_17175

Subsystem: Fatty acid biosynthesis